AGORA2 Bifidobacterium coryneforme Bma6: Vitamin B12 metabolism
Organism: Bifidobacterium coryneforme Bma6
6 reactions.

1. Cobinamide adenyltransferase (CBIAT), EC 2.5.1.17
   ATP + Cobinamide + H+ ⇌ Adenosyl cobinamide + triphosphate(5-)  (cytosol)

2. Adenosyl cobinamide kinase (ADOCBIK), EC 2.7.1.156
   Adenosyl cobinamide + ATP → Adenosyl cobinamide phosphate + ADP + H+  (cytosol)

3. Adenosyl cobinamide phosphate guanyltransferase (ACBIPGT), EC 2.7.1.156
   Adenosyl cobinamide phosphate + GTP + H+ → Adenosine-GDP-cobinamide + Diphosphate  (cytosol)

4. Adenosylcobalamin 5-phosphate synthase (ADOCBLS), EC 3.1.3.73
   Adenosine-GDP-cobinamide + N1-(alpha-D-ribosyl)-5,6-dimethylbenzimidazole → Adenosylcobalamin + GMP + H+  (cytosol)

5. Oxygen Independent coproporphyrinogen-III oxidase (CPPPGO2), EC 1.3.99.22
   2 S-Adenosyl-L-methionine + Coproporphyrinogen III → 2 CO2 + 2 5-Deoxyadenosine + 2 L-methionine + Protoporphyrinogen IX  (cytosol)

6. alpha-ribazole 5-phosphate phosphatase (RZ5PP), EC 3.1.3.-
   N1-(5-Phospho-alpha-D-ribosyl)-5,6-dimethylbenzimidazole + H2O → phosphate + N1-(alpha-D-ribosyl)-5,6-dimethylbenzimidazole  (cytosol)